Isoprenoid biosynthesis in Rhodanobacter denitrificans 2APBS1

Genome GCF_000230695.2 (Gammaproteobacteria); 13 of 18 orthologous groups present.

- GlpA, Glycerol-3-phosphate dehydrogenase (COG0578; EC 1.1.5.3): R2APBS1_RS12360 (WP_015448165.1, 540 aa)
- GpsA, Glycerol-3-phosphate dehydrogenase (COG0240; EC 1.1.1.94): R2APBS1_RS17225 (WP_015448896.1, 341 aa)
- HMG1, Hydroxymethylglutaryl-CoA reductase (COG1257; EC 1.1.1.34): R2APBS1_RS19160 (WP_015449202.1, 781 aa)
- ERG12, Mevalonate kinase (COG1577; EC 2.7.1.36): R2APBS1_RS19155 (WP_015449201.1, 339 aa), R2APBS1_RS19160 (WP_015449202.1, 781 aa)
- MVD1, Mevalonate pyrophosphate decarboxylase (COG3407; EC 4.1.1.33): R2APBS1_RS19150 (WP_015449200.1, 330 aa)
- Idi, Isopentenyldiphosphate isomerase (COG1443; EC 5.3.3.2): R2APBS1_RS19165 (WP_007510003.1, 195 aa)
- Dxr, 1-deoxy-D-xylulose 5-phosphate reductoisomerase (COG0743; EC 1.1.1.267): R2APBS1_RS05065 (WP_007512035.1, 391 aa)
- IspA, Geranylgeranyl pyrophosphate synthase (COG0142; EC 2.5.1.10): R2APBS1_RS03145 (WP_015446849.1, 333 aa), R2APBS1_RS04985 (WP_015447096.1, 299 aa)
- IspD, 2-C-methyl-D-erythritol 4-phosphate cytidylyltransferase (COG1211; EC 2.7.7.60): R2APBS1_RS11175 (WP_015448016.1, 232 aa)
- IspE, 4-diphosphocytidyl-2-C-methyl-D-erythritol 2-phosphate synthase (COG1947; EC 2.7.1.148): R2APBS1_RS04640 (WP_015447073.1, 460 aa)
- IspF, 2-C-methyl-D-erythritol 2,4-cyclodiphosphate synthase (COG0245; EC 4.6.1.12): R2APBS1_RS11170 (WP_007511174.1, 157 aa)
- IspG, 4-hydroxy-3-methylbut-2-enyl diphosphate synthase IspG/GcpE (COG0821; EC 1.17.7.1;EC 1.17.7.3): R2APBS1_RS10655 (WP_007508077.1, 419 aa)
- IspH, 4-Hydroxy-3-methylbut-2-enyl diphosphate reductase IspH (COG0761; EC 1.17.7.4): R2APBS1_RS06080 (WP_007510638.1, 320 aa)
Not found in this genome: DAK1 (COG2376), GldA (COG0371), PksG (COG3425), ERG8 (COG3890), LldD (COG1304)
